Organism: Rattus norvegicus (translated from human by orthology)

Regulation collected from pathway and interaction resources:
A0A0G2JSI8 regulates transcription of [this gene product] [HTRIdb; PMID 20610535]
Binding partners, no direction known: Ptp4a1 [HINT, HuRI, IntAct; PMID 27880917, 28330616, 33961781, 32296183]; Ptp4a2 [HINT, HuRI, IntAct; PMID 28330616, 33961781, 32296183]

Target: Cnnm1
Identifier: A0A8I6G7K3